Organism: Rhodoferax fermentans. Proteins placed by automatic annotation (unreviewed entries).

Sub-pathway: lipid IV(A) from (3R)-3-hydroxytetradecanoyl-[acyl-carrier-protein] and UDP-N-acetyl-alpha-D-glucosamine
Step 1 of 6: acyl-[acyl-carrier-protein]--UDP-N-acetylglucosamine O-acyltransferase (EC 2.3.1.129). Genes: lpxA (RF819_00980, A0A1T1AN56)
  a (3R)-hydroxyacyl-[ACP] + UDP-N-acetyl-alpha-D-glucosamine = a UDP-3-O-[(3R)-3-hydroxyacyl]-N-acetyl-alpha-D-glucosamine + holo-[ACP] [RHEA:67812]
Step 2 of 6: UDP-3-O-acyl-N-acetylglucosamine deacetylase (EC 3.5.1.108). Genes: lpxC (RF819_07310, A0A1T1ARH6)
  a UDP-3-O-[(3R)-3-hydroxyacyl]-N-acetyl-alpha-D-glucosamine + H2O = a UDP-3-O-[(3R)-3-hydroxyacyl]-alpha-D-glucosamine + acetate [RHEA:67816]
Step 4 of 6: UDP-2,3-diacylglucosamine diphosphatase (EC 3.6.1.54). Genes: lpxH (RF819_17765, A0A1T1AYY3)
  UDP-2-N,3-O-bis[(3R)-3-hydroxytetradecanoyl]-alpha-D-glucosamine + H2O = 2-N,3-O-bis[(3R)-3-hydroxytetradecanoyl]-alpha-D-glucosaminyl 1-phosphate + UMP + 2 H(+) [RHEA:25213]
Step 6 of 6: tetraacyldisaccharide 4'-kinase (EC 2.7.1.130). Genes: lpxK (RF819_01910, A0A1T1ANK4)
  a lipid A disaccharide + ATP = a lipid IVA + ADP + H(+) [RHEA:67840]

Pathway: lipid IV(A) biosynthesis (glycolipid biosynthesis) in Rhodoferax fermentans.
